# Degradation of flavonoids - Williamsia herbipolensis
KEGG pathway whr00946
Organism: Williamsia herbipolensis (Prokaryotes > Bacteria > Actinomycetota > Williamsia)
Genes are placed on KEGG's reference pathway by orthology. The organism may not use every step.
Class: Metabolism > Biosynthesis of other secondary metabolites

## Reactions
Daidzin => Daidzein. Daidzin + H2O <=> Daidzein + beta-D-Glucose (R13051, EC 3.2.1.21). Catalysed by beta-glucosidase: OG579_10080; beta-glucosidase: OG579_05515.
Genistin => Genistein. Genistin + H2O <=> Genistein + beta-D-Glucose (R13052, EC 3.2.1.21). Catalysed by beta-glucosidase: OG579_10080; beta-glucosidase: OG579_05515.
Isoquercitrin => Quercetin. Isoquercitrin + H2O <=> Quercetin + beta-D-Glucose (R13065, EC 3.2.1.21). Catalysed by beta-glucosidase: OG579_10080; beta-glucosidase: OG579_05515.
Naringenin 7-O-beta-D-glucoside => Naringenin. Naringenin 7-O-beta-D-glucoside + H2O <=> Naringenin + beta-D-Glucose (R13081, EC 3.2.1.21). Catalysed by beta-glucosidase: OG579_10080; beta-glucosidase: OG579_05515.
